EMBL GEMs Mycobacterium iranicum DSM 45541: Redox Metabolism
Organism: Mycobacterium iranicum DSM 45541
8 reactions and 12 genes.
The model file names no subsystems; reactions are grouped by the subsystem or pathway that their identifiers have in BiGG, VMH, KEGG or MetaCyc, so a group may be only a fragment of its pathway.

reaction | equation | compartment | EC | gene rule | PMID
BMNMSHS | Mycothiol (reduced) + Bimane -> 2 H+ + Bimane conjugated mycothiol (mtb) | cytosol | - | - | -
Cys-1D-myo-inositol 2-deoxy-D-glucopyranoside synthase | ATP + L-Cysteine + 1D-myo-inositol 2-deoxy-D-glucopyranoside -> AMP + 2 H+ + Diphosphate + Cys-1D-myo-inositol 2-deoxy-D-glucopyranoside | cytosol | - | WP_085172564.1 | -
CYTBD2 | 2 H+ [cytosol] + Menaquinol 8 [cytosol] + 0.5 O2 [cytosol] -> H2O [cytosol] + Menaquinone 8 [cytosol] + 2 H+ [extracellular space] | several | - | WP_024444322.1 and WP_085175589.1 and WP_085175591.1 and WP_085175756.1 | -
Formyl coa hydrolase | Formyl-CoA + H2O -> CoA + Formate + H+ | cytosol | 3.1.2.10 | tesB [WP_024447396_1] | -
MYCTR | NADP+ + 2 Mycothiol (reduced) <-> H+ + NADPH + Mycothiol (oxidized - dimer) | cytosol | - | WP_085176883.1 | -
MYCTR2 | Oxidized glutathione + 2 Mycothiol (reduced) <-> 2 Reduced glutathione + Mycothiol (oxidized - dimer) | cytosol | - | WP_085176883.1 | -
Peroxidase (multiple substrates) | Hydrogen peroxide + Methanol -> Formaldehyde + 2 H2O | cytosol | 1.11.1.7 | katG [WP_085173257_1] | -
Aldehyde dehydrogenase  formaldehyde  NAD | Formaldehyde + H2O + NAD+ -> Formate + 2 H+ + NADH | cytosol | 1.2.1.46 | ACZ02S_RS09750 [WP_024446616_1] or WP_085171569.1 or WP_085171713.1 or WP_085173981.1 | -

Genes: ACZ02S_RS09750, WP_085171569.1, WP_085171713.1, WP_085173981.1, WP_085172564.1, WP_024444322.1, WP_085175589.1, WP_085175591.1, WP_085175756.1, tesB, WP_085176883.1, katG